Flp/Tad pili in Dialister massiliensis Marseille-P5638

Genome GCF_900343095.1 (Negativicutes); 7 of 12 orthologous groups present.

- CpaB, Flp/Tad pilus assembly protein CpaB/RcpC (COG3745): DHT67_RS00015 (WP_108849581.1, 331 aa)
- CpaC, Flp/Tad pilus assembly secretin CpaC/RcpA (COG4964): DHT67_RS00020 (WP_197710277.1, 573 aa)
- CpaE, Flp/Tad pilus assembly ATPase CpaE/TadZ, contains N-terminal REC/TadZ_N domain (COG4963): DHT67_RS00030 (WP_108849583.1, 271 aa), DHT67_RS00035 (WP_108849584.1, 369 aa)
- CpaF, Flp/Tad pilus assembly ATPase CpaF/TadA (COG4962): DHT67_RS00060 (WP_108849589.1, 466 aa)
- TadB, Flp/Tad pilus assembly platform protein TadB (COG4965): DHT67_RS00045 (WP_108849586.1, 322 aa)
- TadC, Flp/Tad pilus assembly platform protein TadC (COG2064): DHT67_RS00065 (WP_108849590.1, 310 aa)
- TadE, Flp/Tad pilus assembly protein TadE/TadG (TadG includes C-terminal von Willebrand factor A (vWFA) domain) (COG4961): DHT67_RS10695 (WP_108850851.1, 462 aa)
Not found in this genome: CpaA (COG4960), Flp (COG3847), RcpB (COG6008), TadD (COG5010), TadF (COG6007)
